Pathway: Acarbose and validamycin biosynthesis - Billgrantia sulfidoxydans
KEGG pathway hsx00525
Organism: Billgrantia sulfidoxydans (Prokaryotes > Bacteria > other Gammaproteobacteria > Billgrantia)
Projected from a reference pathway through KEGG orthologs, so not all of it need apply to this organism.
Class: Metabolism > Biosynthesis of other secondary metabolites

[Reactions]
* D-Glucose 1-phosphate => dTDP-glucose. dTTP + D-Glucose 1-phosphate <=> Diphosphate + dTDP-glucose (R02328, EC 2.7.7.24). Catalysed by glucose-1-phosphate thymidylyltransferase: rfbA (HNO51_12170).
* dTDP-glucose => dTDP-4-oxo-6-deoxy-D-glucose. dTDP-glucose <=> dTDP-4-oxo-6-deoxy-D-glucose + H2O (R06513, EC 4.2.1.46). Catalysed by dTDP-glucose 4,6-dehydratase: rfbB (HNO51_12165).

[Compounds on the reference map, across all species]
D-Glucose 1-phosphate; dTDP-glucose; dTDP-4-amino-4,6-dideoxy-D-glucose; Acarbose; dTDP-4-oxo-6-deoxy-D-glucose; Validamycin A; 2-epi-5-epi-Valiolone; 2-epi-5-epi-Valiolone 7-phosphate; 5-epi-Valiolone 7-phosphate; 5-epi-Valiolone; 2-Keto-5-epi-valiolone; Valienone; Valienone 7-phosphate; Salbostatin; Cetoniacytone A; Validoxylamine A; alpha-D-Sedoheptulopyranose 7-phosphate; Acarbose 7IV-phosphate; 5-epi-Valiolol 7-phosphate; 1-epi-Valienol 7-phosphate; 1,7-Diphospho-1-epi-valienol; NDP-1-epi-valienol 7-phosphate; dTDP-acarviose-7-phosphate; 1-epi-Valienol 1-phosphate; NDP-1-epi-valienol; Salbostatin 6'-phosphate; Validamine 7-phosphate; Validone 7-phosphate; Validoxylamine A 7'-phosphate; 2-Amino-5-epi-valiolone; 2-Aminovalienone; Cetoniacytone B; Validamycin B; Valienol 1-phosphate; GDP-valienol; Valienol 7-phosphate

[Related pathways]
* Pentose phosphate pathway; Amino sugar and nucleotide sugar metabolism
